Organism: Parathermosynechococcus lividus PCC 6715. Proteins placed by automatic annotation (unreviewed entries).

Member: aconitate hydratase (EC 4.2.1.3); 2-methylisocitrate dehydratase (EC 4.2.1.99). Genes: BRW62_01565 (A0A2D2PZF9)
  citrate = D-threo-isocitrate [RHEA:10336]
  (2S,3R)-3-hydroxybutane-1,2,3-tricarboxylate = 2-methyl-cis-aconitate + H2O [RHEA:17941]

Pathway: propanoate degradation (organic acid metabolism) in Parathermosynechococcus lividus PCC 6715.
